Organism: Mus musculus (translated from human by orthology)
Evidence: text mining, prediction, high-throughput screens or automatic expansion of pathway diagrams; not curated as such by hand

Text-mined or predicted regulation:
1. Transcription factors without a cited paper, each regulates transcription of [this gene product]: Atf3, Nr3c1, Srf [ENCODE-proximal]; Brf2 [ReMap, DoRothEA confidence D]; Tp53 [JASPAR, ReMap, DoRothEA confidence C]

Target: Gatc
Identifier: Q8CBY0
Protein name: Glutamyl-tRNA(Gln) amidotransferase subunit C, mitochondrial